Organism: Luteimonas chenhongjianii. Proteins placed by automatic annotation (unreviewed entries).

Sub-pathway: 3-deoxy-D-manno-octulosonate from D-ribulose 5-phosphate
Step 2 of 3: 3-deoxy-8-phosphooctulonate synthase (EC 2.5.1.55). Genes: kdsA (CNR27_06655, A0A290XDC9)
  D-arabinose 5-phosphate + phosphoenolpyruvate + H2O = 3-deoxy-alpha-D-manno-2-octulosonate-8-phosphate + phosphate [RHEA:14053]

Pathway: 3-deoxy-D-manno-octulosonate biosynthesis (carbohydrate biosynthesis) in Luteimonas chenhongjianii.
